Regulon: evm.TU.supercontig_1.43 targets
Species: Carica papaya
Database: PlantRegMap
Method: promoter scan with the factor's binding motif, no further support

Genes with the motif in their promoter (111):
evm.TU.contig_27319, evm.TU.contig_31780, evm.TU.contig_32334, evm.TU.contig_37783, evm.TU.supercontig_1.128, evm.TU.supercontig_1.49, evm.TU.supercontig_10.33, evm.TU.supercontig_101.4, evm.TU.supercontig_103.4, evm.TU.supercontig_104.17, evm.TU.supercontig_106.55, evm.TU.supercontig_106.83, evm.TU.supercontig_107.100, evm.TU.supercontig_107.99, evm.TU.supercontig_115.7, evm.TU.supercontig_116.37, evm.TU.supercontig_119.14, evm.TU.supercontig_123.29, evm.TU.supercontig_13.13, evm.TU.supercontig_13.245, evm.TU.supercontig_13.37, evm.TU.supercontig_13.9, evm.TU.supercontig_130.81, evm.TU.supercontig_133.23, evm.TU.supercontig_14.234,
evm.TU.supercontig_1441.3, evm.TU.supercontig_1465.1, evm.TU.supercontig_15.100, evm.TU.supercontig_152.53, evm.TU.supercontig_16.38, evm.TU.supercontig_16.71, evm.TU.supercontig_16.94, evm.TU.supercontig_162.24, evm.TU.supercontig_17.50, evm.TU.supercontig_1742.1, evm.TU.supercontig_179.43, evm.TU.supercontig_18.238, evm.TU.supercontig_18.247, evm.TU.supercontig_184.16, evm.TU.supercontig_185.14, evm.TU.supercontig_186.12, evm.TU.supercontig_187.15, evm.TU.supercontig_19.3, evm.TU.supercontig_1950.3, evm.TU.supercontig_1993.2, evm.TU.supercontig_2.223, evm.TU.supercontig_2.61, evm.TU.supercontig_20.100, evm.TU.supercontig_20.196, evm.TU.supercontig_209.22,
evm.TU.supercontig_21.116, evm.TU.supercontig_216.18, evm.TU.supercontig_245.12, evm.TU.supercontig_26.207, evm.TU.supercontig_27.220, evm.TU.supercontig_27.245, evm.TU.supercontig_28.54, evm.TU.supercontig_29.1, evm.TU.supercontig_3.396, evm.TU.supercontig_32.62, evm.TU.supercontig_33.176, evm.TU.supercontig_33.61, evm.TU.supercontig_333.3, evm.TU.supercontig_36.68, evm.TU.supercontig_37.202, evm.TU.supercontig_37.228, evm.TU.supercontig_38.31, evm.TU.supercontig_4.105, evm.TU.supercontig_4.67, evm.TU.supercontig_4186.1, evm.TU.supercontig_44.121, evm.TU.supercontig_44.18, evm.TU.supercontig_46.106, evm.TU.supercontig_46.131, evm.TU.supercontig_48.67,
evm.TU.supercontig_49.105, evm.TU.supercontig_53.98, evm.TU.supercontig_530.5, evm.TU.supercontig_55.47, evm.TU.supercontig_56.25, evm.TU.supercontig_56.93, evm.TU.supercontig_58.43, evm.TU.supercontig_586.1, evm.TU.supercontig_6.179, evm.TU.supercontig_6.313, evm.TU.supercontig_6.332, evm.TU.supercontig_6.348, evm.TU.supercontig_62.169, evm.TU.supercontig_62.96, evm.TU.supercontig_642.1, evm.TU.supercontig_673.1, evm.TU.supercontig_69.31, evm.TU.supercontig_7.1, evm.TU.supercontig_70.116, evm.TU.supercontig_71.28, evm.TU.supercontig_736.1, evm.TU.supercontig_8.132, evm.TU.supercontig_81.52, evm.TU.supercontig_83.84, evm.TU.supercontig_84.108,
evm.TU.supercontig_85.133, evm.TU.supercontig_85.45, evm.TU.supercontig_862.2, evm.TU.supercontig_9.169, evm.TU.supercontig_9.55, evm.TU.supercontig_91.5, gevm.TU.contig_23646.6, gevm.TU.contig_23646.7, gevm.TU.contig_28186.2, gevm.TU.contig_30210.1, gevm.TU.contig_36600.2
